# Tyrosine metabolism - Sphingobacterium multivorum
KEGG pathway smui00350
Organism: Sphingobacterium multivorum (Prokaryotes > Bacteria > Bacteroidota > Sphingobacterium)
Derived from the reference map by orthology, which does not show that the pathway is active here.
Class: Metabolism > Amino acid metabolism

Reactions
L-Tyrosine <=> 3-(4-Hydroxyphenyl)pyruvate. L-Tyrosine + 2-Oxoglutarate <=> 3-(4-Hydroxyphenyl)pyruvate + L-Glutamate (R00734, EC 2.6.1.1, 2.6.1.9). Catalysed by aspartate aminotransferase: I6J00_04940, I6J00_12330; histidinol-phosphate aminotransferase: hisC (I6J00_20290).
3-(4-Hydroxyphenyl)pyruvate => Homogentisate. 3-(4-Hydroxyphenyl)pyruvate + Oxygen <=> Homogentisate + CO2 (R02521, EC 1.13.11.27). Catalysed by 4-hydroxyphenylpyruvate dioxygenase: hppD (I6J00_25520).
Homogentisate => 4-Maleylacetoacetate. Homogentisate + Oxygen <=> 4-Maleylacetoacetate (R02519, EC 1.13.11.5). Catalysed by homogentisate 1,2-dioxygenase: I6J00_25515.
4-Hydroxyphenylacetaldehyde => 4-Hydroxyphenylethanol. 4-Hydroxyphenylethanol + NAD+ <=> 4-Hydroxyphenylacetaldehyde + NADH + H+ (R04304, EC 1.1.1.90). Catalysed by aryl-alcohol dehydrogenase: I6J00_08255.
Succinate semialdehyde => Succinate. Succinate semialdehyde + NAD+ + H2O <=> Succinate + NADH + H+ (R00713, EC 1.2.1.16). Catalysed by succinate-semialdehyde dehydrogenase / glutarate-semialdehyde dehydrogenase: I6J00_13125.
Succinate semialdehyde => Succinate. Succinate semialdehyde + NADP+ + H2O <=> Succinate + NADPH + H+ (R00714, EC 1.2.1.16, 1.2.1.79). Catalysed by succinate-semialdehyde dehydrogenase / glutarate-semialdehyde dehydrogenase: I6J00_13125.
3,4-Dihydroxyphenylethyleneglycol <=> 3,4-Dihydroxymandelaldehyde. 3,4-Dihydroxyphenylethyleneglycol + NAD+ <=> 3,4-Dihydroxymandelaldehyde + NADH + H+ (R04880, EC 1.1.1.1). Catalysed by S-(hydroxymethyl)glutathione dehydrogenase / alcohol dehydrogenase: I6J00_01685; alcohol dehydrogenase, propanol-preferring: I6J00_10615.
